Caprolactam degradation - Nitratireductor thuwali
KEGG pathway ntu00930
Organism: Nitratireductor thuwali (Prokaryotes > Bacteria > Alphaproteobacteria > Nitratireductor)
Genes are placed on KEGG's reference pathway by orthology. The organism may not use every step.
Class: Metabolism > Xenobiotics biodegradation and metabolism

[Reactions]
* epsilon-Caprolactone => 6-Hydroxyhexanoic acid. epsilon-Caprolactone + H2O <=> 6-Hydroxyhexanoic acid (R03751, EC 3.1.1.17). Catalysed by gluconolactonase: gnl (NTH_03094).
* 5-Carboxy-2-pentenoyl-CoA => (3S)-3-Hydroxyadipyl-CoA. 5-Carboxy-2-pentenoyl-CoA + H2O <=> (3S)-3-Hydroxyadipyl-CoA (R06942, EC 4.2.1.17). Catalysed by enoyl-CoA hydratase: echA8_1 (NTH_02193); 3-hydroxyacyl-CoA dehydrogenase / enoyl-CoA hydratase / 3-hydroxybutyryl-CoA epimerase: fadJ_1 (NTH_00510), fadJ_2 (NTH_02534).
* (3S)-3-Hydroxyadipyl-CoA => 3-Oxoadipyl-CoA. (3S)-3-Hydroxyadipyl-CoA + NAD+ <=> 3-Oxoadipyl-CoA + NADH + H+ (R06941, EC 1.1.1.35). Catalysed by 3-hydroxyacyl-CoA dehydrogenase / enoyl-CoA hydratase / 3-hydroxybutyryl-CoA epimerase: fadJ_1, fadJ_2.
